# Lysine degradation - Candidatus Contubernalis alkaliaceticus
KEGG pathway calk00310
Organism: Candidatus Contubernalis alkaliaceticus (Prokaryotes > Bacteria > other Bacillota > Contubernalis)
Derived from the reference map by orthology, which does not show that the pathway is active here.
Class: Metabolism > Amino acid metabolism

Reactions:
* Enzyme N6-(dihydrolipoyl)lysine => Enzyme N6-(lipoyl)lysine. Enzyme N6-(dihydrolipoyl)lysine + NAD+ <=> Enzyme N6-(lipoyl)lysine + NADH + H+ (R07618, EC 1.8.1.4). Catalysed by dihydrolipoyl dehydrogenase: lpdA (HUE98_05475).
* Cadaverine => 5-Aminopentanal. Cadaverine + 2-Oxoglutarate <=> 5-Aminopentanal + L-Glutamate (R12214, EC 2.6.1.82). Catalysed by putrescine aminotransferase: HUE98_07270.
